Organism: Nocardioides perillae. Proteins placed by automatic annotation (unreviewed entries).

Other members. Genes: prcA (BJ989_002168, A0A7Y9RV30), prcB (BJ989_002167, A0A7Y9RW12), pup (BJ989_002166, A0A7Y9RWC5), pafA (BJ989_002169, A0A7Y9RXQ5)

Pathway: proteasomal Pup-dependent pathway (protein degradation) in Nocardioides perillae.
